Lipoprotein biosynthesis (N-acyl transfer) in Szabonella alba

Class: Protein modification. Proteins placed by automatic annotation (unreviewed entries).

Member: apolipoprotein N-acyltransferase (EC 2.3.1.269). Genes: lnt (JL811_03455, A0A8K0V6H5)
  N-terminal S-1,2-diacyl-sn-glyceryl-L-cysteinyl-[lipoprotein] + a glycerophospholipid = N-acyl-S-1,2-diacyl-sn-glyceryl-L-cysteinyl-[lipoprotein] + a 2-acyl-sn-glycero-3-phospholipid + H(+) [RHEA:48228]
